# Lysine biosynthesis - Marinobacter sp. JH2
KEGG pathway marj00300
Organism: Marinobacter sp. JH2 (Prokaryotes > Bacteria > other Gammaproteobacteria > Marinobacter)
The steps and any description are KEGG's general ones. This genome's genes are matched to them by orthology.
Class: Metabolism > Amino acid metabolism

Lysine biosynthesis, succinyl-DAP pathway, aspartate => lysine (module M00016, complete in this genome)
(1) L-Aspartate => 4-Phospho-L-aspartate. ATP + L-Aspartate <=> ADP + 4-Phospho-L-aspartate (R00480, EC 2.7.2.4). Catalysed by aspartate kinase: lysC (MARI_07510), ask (MARI_26730).
(2) 4-Phospho-L-aspartate => L-Aspartate 4-semialdehyde. L-Aspartate 4-semialdehyde + Orthophosphate + NADP+ <=> 4-Phospho-L-aspartate + NADPH + H+ (R02291, EC 1.2.1.11). Catalysed by aspartate-semialdehyde dehydrogenase: asd (MARI_12350).
(3) L-Aspartate 4-semialdehyde => (2S,4S)-4-Hydroxy-2,3,4,5-tetrahydrodipicolinate. L-Aspartate 4-semialdehyde + Pyruvate <=> (2S,4S)-4-Hydroxy-2,3,4,5-tetrahydrodipicolinate + H2O (R10147, EC 4.3.3.7). Catalysed by 4-hydroxy-tetrahydrodipicolinate synthase: dapA (MARI_13900).
(4) (2S,4S)-4-Hydroxy-2,3,4,5-tetrahydrodipicolinate => 2,3,4,5-Tetrahydrodipicolinate. 2,3,4,5-Tetrahydrodipicolinate + NAD+ + H2O <=> (2S,4S)-4-Hydroxy-2,3,4,5-tetrahydrodipicolinate + NADH + H+ (R04198, EC 1.17.1.8). Catalysed by 4-hydroxy-tetrahydrodipicolinate reductase: dapB (MARI_33110). Alternatively: 2,3,4,5-Tetrahydrodipicolinate + NADP+ + H2O <=> (2S,4S)-4-Hydroxy-2,3,4,5-tetrahydrodipicolinate + NADPH + H+ (R04199, EC 1.17.1.8). Catalysed by 4-hydroxy-tetrahydrodipicolinate reductase: dapB.
(5) 2,3,4,5-Tetrahydrodipicolinate => N-Succinyl-2-L-amino-6-oxoheptanedioate. Succinyl-CoA + 2,3,4,5-Tetrahydrodipicolinate + H2O <=> CoA + N-Succinyl-2-L-amino-6-oxoheptanedioate (R04365, EC 2.3.1.117). Catalysed by 2,3,4,5-tetrahydropyridine-2,6-dicarboxylate N-succinyltransferase: dapD (MARI_05110).
(6) N-Succinyl-2-L-amino-6-oxoheptanedioate <=> N-Succinyl-LL-2,6-diaminoheptanedioate. N-Succinyl-LL-2,6-diaminoheptanedioate + 2-Oxoglutarate <=> N-Succinyl-2-L-amino-6-oxoheptanedioate + L-Glutamate (R04475, EC 2.6.1.17). Catalysed by N-succinyldiaminopimelate aminotransferase: dapL (MARI_05130).
(7) N-Succinyl-LL-2,6-diaminoheptanedioate => LL-2,6-Diaminoheptanedioate. N-Succinyl-LL-2,6-diaminoheptanedioate + H2O <=> Succinate + LL-2,6-Diaminoheptanedioate (R02734, EC 3.5.1.18). Catalysed by succinyl-diaminopimelate desuccinylase: dapE (MARI_05100).
(8) LL-2,6-Diaminoheptanedioate <=> meso-2,6-Diaminoheptanedioate (R02735, EC 5.1.1.7). Catalysed by diaminopimelate epimerase: dapF (MARI_24440).
(9) meso-2,6-Diaminoheptanedioate => L-Lysine. meso-2,6-Diaminoheptanedioate <=> L-Lysine + CO2 (R00451, EC 4.1.1.20). Catalysed by diaminopimelate decarboxylase: lysA (MARI_24450).

Further reactions
* meso-2,6-Diaminoheptanedioate => UDP-N-acetylmuramoyl-L-alanyl-gamma-D-glutamyl-meso-2,6-diaminopimelate. ATP + UDP-N-acetylmuramoyl-L-alanyl-D-glutamate + meso-2,6-Diaminoheptanedioate <=> ADP + Orthophosphate + UDP-N-acetylmuramoyl-L-alanyl-gamma-D-glutamyl-meso-2,6-diaminopimelate (R02788, EC 6.3.2.13). Catalysed by UDP-N-acetylmuramoyl-L-alanyl-D-glutamate--2,6-diaminopimelate ligase: murE (MARI_21480).
* UDP-N-acetylmuramoyl-L-alanyl-gamma-D-glutamyl-meso-2,6-diaminopimelate => UDP-N-acetylmuramoyl-L-alanyl-D-glutamyl-6-carboxy-L-lysyl-D-alanyl-D-alanine. ATP + UDP-N-acetylmuramoyl-L-alanyl-gamma-D-glutamyl-meso-2,6-diaminopimelate + D-Alanyl-D-alanine <=> ADP + Orthophosphate + UDP-N-acetylmuramoyl-L-alanyl-D-glutamyl-6-carboxy-L-lysyl-D-alanyl-D-alanine (R04617, EC 6.3.2.10). Catalysed by UDP-N-acetylmuramoyl-tripeptide--D-alanyl-D-alanine ligase: murF (MARI_21470).
* L-Homoserine <=> L-Aspartate 4-semialdehyde. L-Homoserine + NAD+ <=> L-Aspartate 4-semialdehyde + NADH + H+ (R01773, EC 1.1.1.3). Catalysed by homoserine dehydrogenase: hom (MARI_19970).
* L-Homoserine <=> L-Aspartate 4-semialdehyde. L-Homoserine + NADP+ <=> L-Aspartate 4-semialdehyde + NADPH + H+ (R01775, EC 1.1.1.3). Catalysed by homoserine dehydrogenase: hom.

Modules complete in this genome
* Lysine biosynthesis, succinyl-DAP pathway, aspartate => lysine (M00016)
